Lipoprotein biosynthesis (signal peptide cleavage) in Deinococcus radiophilus

Class: Protein modification. Proteins placed by automatic annotation (unreviewed entries).

Other members. Genes: lspA (EJ104_11680, A0A3S0K8U3)
